One subsystem of Bipolaris_sorokiniana_COBRApy_compatible (JorgeAEP/JorgeEspejel_MasterThesis), a genome-scale metabolic model of Bipolaris sorokiniana: 34 reactions and 18 genes.

1. ATP:lipoate adenylyltransferase, EC 6.3.1.20
   ATP + (R)-Lipoate <=> Diphosphate + Lipoyl-AMP  (system)
   Genes: COCSADRAFT_201285
   Rhea 12916; KEGG R07770
   Note: Included by getKEGGModelForOrganism (using HMMs)

2. R12450
   Lipoyl-AMP + Lipoyl-carrier protein E2 => AMP + Enzyme N6-(lipoyl)lysine  (system)
   Genes: COCSADRAFT_201285
   KEGG R12450
   Note: Included by getKEGGModelForOrganism (using HMMs)

3. 2-(alpha-Hydroxyethyl)thiamine diphosphate:lipoamide, EC 1.2.4.1
   2-(alpha-Hydroxyethyl)thiamine diphosphate + Enzyme N6-(lipoyl)lysine <=> Thiamin diphosphate + [Dihydrolipoyllysine-residue acetyltransferase] S-acetyldihydrolipoyllysine  (system)
   Genes: COCSADRAFT_190762 or COCSADRAFT_184074
   KEGG R03270
   Note: Included by getKEGGModelForOrganism (using HMMs)

4. pyruvate:thiamin diphosphate acetaldehydetransferase (decarboxylating), EC 1.2.4.1, 2.2.1.6, 4.1.1.1
   Pyruvate + Thiamin diphosphate => CO2 + 2-(alpha-Hydroxyethyl)thiamine diphosphate  (system)
   Genes: COCSADRAFT_190762 or COCSADRAFT_184074 or COCSADRAFT_79977 or COCSADRAFT_165047 or COCSADRAFT_202560 or COCSADRAFT_40517
   KEGG R00014
   Note: Included by getKEGGModelForOrganism (using HMMs)

5. 2-Oxoglutarate:Thiamin diphosphate 2-oxidoreductase(decarboxylating, EC 1.2.4.2
   2-Oxoglutarate + Thiamin diphosphate => CO2 + 3-Carboxy-1-hydroxypropyl-ThPP  (system)
   Genes: COCSADRAFT_178113
   KEGG R00621
   Note: Included by getKEGGModelForOrganism (using HMMs)

6. 3-Carboxy-1-hydroxypropyl-ThPP:lipoamde, EC 1.2.4.2
   3-Carboxy-1-hydroxypropyl-ThPP + Enzyme N6-(lipoyl)lysine => Thiamin diphosphate + [Dihydrolipoyllysine-residue succinyltransferase] S-succinyldihydrolipoyllysine  (system)
   Genes: COCSADRAFT_178113
   KEGG R03316
   Note: Included by getKEGGModelForOrganism (using HMMs)

7. rxn07430, EC 1.2.4.4
   Thiamin diphosphate + 3-Methyl-2-oxobutanoic acid => CO2 + 2-Methyl-1-hydroxypropyl-ThPP  (system)
   Genes: COCSADRAFT_196046 or COCSADRAFT_142789
   KEGG R07599
   Note: Included by getKEGGModelForOrganism (using HMMs)

8. rxn07431, EC 1.2.4.4
   Enzyme N6-(lipoyl)lysine + 2-Methyl-1-hydroxypropyl-ThPP => Thiamin diphosphate + [Dihydrolipoyllysine-residue (2-methylpropanoyl)transferase] S-(2-methylpropanoyl)dihydrolipoyllysine  (system)
   Genes: COCSADRAFT_196046 or COCSADRAFT_142789
   KEGG R07600
   Note: Included by getKEGGModelForOrganism (using HMMs)

9. rxn07432, EC 1.2.4.4
   Thiamin diphosphate + 4-Methyl-2-oxopentanoate <=> CO2 + 3-Methyl-1-hydroxybutyl-ThPP  (system)
   Genes: COCSADRAFT_196046 or COCSADRAFT_142789
   KEGG R07601
   Note: Included by getKEGGModelForOrganism (using HMMs)

10. rxn07433, EC 1.2.4.4
   Enzyme N6-(lipoyl)lysine + 3-Methyl-1-hydroxybutyl-ThPP <=> Thiamin diphosphate + [Dihydrolipoyllysine-residue (2-methylpropanoyl)transferase] S-(3-methylbutanoyl)dihydrolipoyllysine  (system)
   Genes: COCSADRAFT_196046 or COCSADRAFT_142789
   KEGG R07602
   Note: Included by getKEGGModelForOrganism (using HMMs)

11. rxn07434, EC 1.2.4.4
   Thiamin diphosphate + (S)-3-Methyl-2-oxopentanoic acid => CO2 + 2-Methyl-1-hydroxybutyl-ThPP  (system)
   Genes: COCSADRAFT_196046 or COCSADRAFT_142789
   KEGG R07603
   Note: Included by getKEGGModelForOrganism (using HMMs)

12. rxn07435, EC 1.2.4.4
   Enzyme N6-(lipoyl)lysine + 2-Methyl-1-hydroxybutyl-ThPP <=> Thiamin diphosphate + [Dihydrolipoyllysine-residue (2-methylpropanoyl)transferase] S-(2-methylbutanoyl)dihydrolipoyllysine  (system)
   Genes: COCSADRAFT_196046 or COCSADRAFT_142789
   KEGG R07604
   Note: Included by getKEGGModelForOrganism (using HMMs)

13. R13166, EC 1.2.4.-
   Thiamin diphosphate + 2-Oxoadipate => CO2 + 4-Carboxy-1-hydroxybutyryl-ThPP  (system)
   Genes: COCSADRAFT_178113
   KEGG R13166
   Note: Included by getKEGGModelForOrganism (using HMMs)

14. R13167, EC 1.2.4.-
   Enzyme N6-(lipoyl)lysine + 4-Carboxy-1-hydroxybutyryl-ThPP => Thiamin diphosphate + [Dihydrolipoyllysine-residue succinyltransferase] S-glutaryldihydrolipoyllysine  (system)
   Genes: COCSADRAFT_178113
   KEGG R13167
   Note: Included by getKEGGModelForOrganism (using HMMs)

15. glutaryl-CoA:enzyme-N6-(dihydrolipoyl)lysine S-glutaryltransferase, EC 2.3.1.61
   CoA + [Dihydrolipoyllysine-residue succinyltransferase] S-glutaryldihydrolipoyllysine => Glutaryl-CoA + Enzyme N6-(dihydrolipoyl)lysine  (system)
   Genes: COCSADRAFT_109323
   KEGG R02571
   Note: Included by getKEGGModelForOrganism (using HMMs)

16. acetyl-CoA:enzyme N6-(dihydrolipoyl)lysine S-acetyltransferase, EC 2.3.1.12
   Acetyl-CoA + Enzyme N6-(dihydrolipoyl)lysine <=> CoA + [Dihydrolipoyllysine-residue acetyltransferase] S-acetyldihydrolipoyllysine  (system)
   Genes: COCSADRAFT_222152
   Rhea 17020; KEGG R02569
   Note: Included by getKEGGModelForOrganism (using HMMs)

17. succinyl-CoA:enzyme N6-(dihydrolipoyl)lysine S-succinyltransferase, EC 2.3.1.61
   Succinyl-CoA + Enzyme N6-(dihydrolipoyl)lysine <=> CoA + [Dihydrolipoyllysine-residue succinyltransferase] S-succinyldihydrolipoyllysine  (system)
   Genes: COCSADRAFT_109323
   Rhea 15216; KEGG R02570
   Note: Included by getKEGGModelForOrganism (using HMMs)

18. 2-methylpropanoyl-CoA:enzyme N6-(dihydrolipoyl)lysine S-(2-methylpropanoyl)transferase, EC 2.3.1.168
   2-Methylpropanoyl-CoA + Enzyme N6-(dihydrolipoyl)lysine <=> CoA + [Dihydrolipoyllysine-residue (2-methylpropanoyl)transferase] S-(2-methylpropanoyl)dihydrolipoyllysine  (system)
   Genes: COCSADRAFT_95933
   Rhea 18868; KEGG R02662
   Note: Included by getKEGGModelForOrganism (using HMMs)

19. (S)-2-methylbutanoyl-CoA:enzyme N6-(dihydrolipoyl)lysine S-(2-methylbutanoyl)transferase, EC 2.3.1.168
   Enzyme N6-(dihydrolipoyl)lysine + (S)-2-Methylbutanoyl-CoA <=> CoA + [Dihydrolipoyllysine-residue (2-methylpropanoyl)transferase] S-(2-methylbutanoyl)dihydrolipoyllysine  (system)
   Genes: COCSADRAFT_95933
   KEGG R03174
   Note: Included by getKEGGModelForOrganism (using HMMs)

20. 3-methylbutanoyl-CoA:enzyme N6-(dihydrolipoyl)lysine S-(3-methylbutanoyl)transferase, EC 2.3.1.168
   3-Methylbutanoyl-CoA + Enzyme N6-(dihydrolipoyl)lysine <=> CoA + [Dihydrolipoyllysine-residue (2-methylpropanoyl)transferase] S-(3-methylbutanoyl)dihydrolipoyllysine  (system)
   Genes: COCSADRAFT_95933
   KEGG R04097
   Note: Included by getKEGGModelForOrganism (using HMMs)

21. enzyme N6-(dihydrolipoyl)lysine:NAD+ oxidoreductase, EC 1.8.1.4
   NAD+ + Enzyme N6-(dihydrolipoyl)lysine <=> NADH + H+ + Enzyme N6-(lipoyl)lysine  (system)
   Genes: COCSADRAFT_197988
   Rhea 15048; KEGG R07618
   Note: Included by getKEGGModelForOrganism (using HMMs)

22. [lipoyl-carrier protein E2]-N6-(octanoyl)-L-lysine:[Fe-S] cluster scaffold protein carrying a [4Fe-4S]2+ cluster sulfurtransferase, EC 2.8.1.8
   2 S-Adenosyl-L-methionine + 8 H+ + 2 Reduced [2Fe-2S] ferredoxin + [Fe-S] cluster scaffold protein carrying a [4Fe-4S]2+ cluster + [Lipoyl-carrier protein E2]-N6-octanoyl-L-lysine <=> 2 L-Methionine + 2 Hydrogen sulfide + 2 5'-Deoxyadenosine + 4 Fe2+ + Enzyme N6-(dihydrolipoyl)lysine + 2 Oxidized [2Fe-2S] ferredoxin + [Fe-S] cluster scaffold protein  (system)
   Genes: COCSADRAFT_189191
   KEGG R12423
   Note: Included by getKEGGModelForOrganism (using HMMs)

23. [glycine cleavage system H]-N6-octanoyl-L-lysine:[Fe-S] cluster scaffold protein carrying a [4Fe-4S]2+ cluster sulfurtransferase, EC 2.8.1.8
   2 S-Adenosyl-L-methionine + 8 H+ + 2 Reduced [2Fe-2S] ferredoxin + [Fe-S] cluster scaffold protein carrying a [4Fe-4S]2+ cluster + [Glycine cleavage system H]-N6-octanoyl-L-lysine <=> 2 L-Methionine + 2 Hydrogen sulfide + Dihydrolipoylprotein + 2 5'-Deoxyadenosine + 4 Fe2+ + 2 Oxidized [2Fe-2S] ferredoxin + [Fe-S] cluster scaffold protein  (system)
   Genes: COCSADRAFT_189191
   KEGG R12424
   Note: Included by getKEGGModelForOrganism (using HMMs)

24. dihydrolipoylprotein:NAD+ oxidoreductase, EC 1.8.1.4
   NAD+ + Dihydrolipoylprotein <=> NADH + H+ + Lipoylprotein  (system)
   Genes: COCSADRAFT_197988
   Rhea 15048; KEGG R03815
   Note: Included by getKEGGModelForOrganism (using HMMs)

25. glycine:lipoylprotein oxidoreductase (decarboxylating and acceptor-aminomethylating), EC 1.4.4.2
   Glycine + Lipoylprotein <=> CO2 + [Protein]-S8-aminomethyldihydrolipoyllysine  (system)
   Genes: COCSADRAFT_97696
   Rhea 24307; KEGG R03425
   Note: Included by getKEGGModelForOrganism (using HMMs)

26. [protein]-S8-aminomethyldihydrolipoyllysine:tetrahydrofolate aminomethyltransferase (ammonia-forming), EC 2.1.2.10
   Tetrahydrofolate + [Protein]-S8-aminomethyldihydrolipoyllysine <=> Ammonia + 5,10-Methylenetetrahydrofolate + Dihydrolipoylprotein  (system)
   Genes: COCSADRAFT_183377
   Rhea 16948; KEGG R04125
   Note: Included by getKEGGModelForOrganism (using HMMs)

27. [glycine cleavage system H]-N6-[(R)-dihydrolipoyl]-L-lysine:[lipoyl-carrier protein E2]-L-lysine dihydrolipoyltransferase, EC 2.3.1.204
   Dihydrolipoylprotein + Lipoyl-carrier protein E2 <=> Enzyme N6-(dihydrolipoyl)lysine + Glycine cleavage system H  (system)
   Genes: COCSADRAFT_201285
   KEGG R12432
   Note: Included by getKEGGModelForOrganism (using HMMs)

28. octanoyl-[acp]:glycine-cleavage-system-H N-octanoyltransferase, EC 2.3.1.181
   Octanoyl-[acp] + Glycine cleavage system H <=> Acyl-carrier protein + [Glycine cleavage system H]-N6-octanoyl-L-lysine  (system)
   Genes: COCSADRAFT_35636
   KEGG R12428
   Note: Included by getKEGGModelForOrganism (using HMMs)

29. octanoyl-[acp]:lipoyl-carrier-protein-E2 N-octanoyltransferase, EC 2.3.1.181
   Octanoyl-[acp] + Lipoyl-carrier protein E2 <=> Acyl-carrier protein + [Lipoyl-carrier protein E2]-N6-octanoyl-L-lysine  (system)
   Genes: COCSADRAFT_201285 or COCSADRAFT_35636
   KEGG R12427
   Note: Included by getKEGGModelForOrganism (using HMMs)

30. [lipoyl-carrier protein E2]-L-lysine:octanoate ligase (AMP-forming), EC 6.3.1.20
   ATP + Octanoic acid + Lipoyl-carrier protein E2 <=> Diphosphate + AMP + [Lipoyl-carrier protein E2]-N6-octanoyl-L-lysine  (system)
   Genes: COCSADRAFT_201285
   KEGG R12429
   Note: Included by getKEGGModelForOrganism (using HMMs)

31. octanoyl-CoA:lipoyl-carrier-protein-E2 N-octanoyltransferase, EC 2.3.1.-
   Octanoyl-CoA + Lipoyl-carrier protein E2 <=> CoA + [Lipoyl-carrier protein E2]-N6-octanoyl-L-lysine  (system)
   Genes: COCSADRAFT_201285
   KEGG R12431
   Note: Included by getKEGGModelForOrganism (using HMMs)

32. [glycine cleavage system H]-L-lysine:(R)-lipoate ligase (AMP-forming), EC 6.3.1.20
   ATP + (R)-Lipoate + Glycine cleavage system H <=> Diphosphate + AMP + Lipoylprotein  (system)
   Genes: COCSADRAFT_201285
   KEGG R12433
   Note: Included by getKEGGModelForOrganism (using HMMs)

33. R12434
   ATP + Dihydrolipoate <=> Diphosphate + Dihydrolipoyl-AMP  (system)
   Genes: COCSADRAFT_201285
   KEGG R12434
   Note: Included by getKEGGModelForOrganism (using HMMs)

34. [lipoyl-carrier protein E2]-L-lysine:(R)-lipoate ligase (AMP-forming), EC 6.3.1.20
   ATP + (R)-Lipoate + Lipoyl-carrier protein E2 => Diphosphate + AMP + Enzyme N6-(lipoyl)lysine  (system)
   Genes: COCSADRAFT_201285
   KEGG R12449
   Note: Included by getKEGGModelForOrganism (using HMMs)

Subsystem: Lipoic acid metabolism